LOC_Os09g38000 targets
Oryza sativa Japonica Group, PlantRegMap

Family: NAC
Method: promoter motif matches that lie in conserved elements or pass the FunTFBS conservation filter

Targets with a functional binding site (FunTFBS) (10):
LOC_Os11g40860, LOC_Os03g25050, LOC_Os08g34990, LOC_Os10g29120, LOC_Os06g07140, LOC_Os06g06520, LOC_Os04g21750, LOC_Os11g19880, LOC_Os12g18240, LOC_Os01g23770

Targets with a motif in a conserved element (70):
LOC_Os01g01110 LOC_Os01g04020 LOC_Os01g04270 LOC_Os01g34780 LOC_Os01g36460 LOC_Os01g40930 LOC_Os01g45250 LOC_Os01g58950 LOC_Os01g60290 LOC_Os01g60470 LOC_Os01g60520 LOC_Os01g73960 LOC_Os02g09830 LOC_Os02g18840 LOC_Os02g30910 LOC_Os02g53320 LOC_Os02g57790 LOC_Os03g04100 LOC_Os03g48080 LOC_Os03g53990 LOC_Os03g56640 LOC_Os04g01790 LOC_Os04g09690 LOC_Os04g14920 LOC_Os04g33770
LOC_Os04g35660 LOC_Os04g46030 LOC_Os04g48720 LOC_Os04g50790 LOC_Os04g52870 LOC_Os04g57950 LOC_Os04g58800 LOC_Os05g13960 LOC_Os05g26660 LOC_Os05g44810 LOC_Os06g12290 LOC_Os06g27750 LOC_Os06g34610 LOC_Os06g37560 LOC_Os06g40150 LOC_Os06g40160 LOC_Os07g26190 LOC_Os07g28060 LOC_Os07g44740 LOC_Os07g45420 LOC_Os08g06290 LOC_Os08g14090 LOC_Os08g15350 LOC_Os08g22060 LOC_Os08g28170
LOC_Os08g31940 LOC_Os08g36740 LOC_Os08g38490 LOC_Os08g41730 LOC_Os08g41890 LOC_Os09g02729 LOC_Os09g20760 LOC_Os09g22120 LOC_Os09g26610 LOC_Os09g39720 LOC_Os10g41200 LOC_Os11g04940 LOC_Os11g05930 LOC_Os11g05935 LOC_Os11g22750 LOC_Os11g27380 LOC_Os12g14900 LOC_Os12g14910 LOC_Os12g16320 LOC_Os12g41020
